EMBL GEMs Salinispora arenicola CNS 205: Cell Envelope Biosynthesis
Organism: Salinispora arenicola CNS 205
111 reactions and 66 genes.
The model file names no subsystems; reactions are grouped by the subsystem or pathway that their identifiers have in BiGG, VMH, KEGG or MetaCyc, so a group may be only a fragment of its pathway.

- Acetoacetyl-ACP + H+ + NADPH ⇌ (3R)-3-Hydroxyacyl-[acyl-carrier protein] + NADP+ in the cytosol. 3-oxoacyl-[acyl-carrier-protein] reductase (n-C4:0) (EC 1.1.1.100), encoded by WP_012180377.1 or WP_012182949.1 or FB564_RS15935 [WP_012183318_1] or WP_012184078.1 or WP_012184578.1.
- (3R)-3-Hydroxyacyl-[acyl-carrier protein] → But-2-enoyl-[acyl-carrier protein] + H2O in the cytosol. 3-hydroxyacyl-[acyl-carrier-protein] dehydratase (n-C4:0) (EC 4.2.1.58), no gene assigned.
- But-2-enoyl-[acyl-carrier protein] + H+ + NADH → Butyryl-ACP (n-C4:0ACP) + NAD+ in the cytosol. Enoyl-[acyl-carrier-protein] reductase (NADH) (n-C4:0) (EC 2.3.1.-), encoded by WP_012182971.1.
- Butyryl-ACP (n-C4:0ACP) + H+ + Malonyl-[acyl-carrier protein] → 3-Oxohexanoyl-[acyl-carrier protein] + Acyl carrier protein + CO2 in the cytosol. 3-oxoacyl-[acyl-carrier-protein] synthase (n-C6:0) (EC 2.3.1.86), encoded by WP_012181284.1 or WP_012182237.1 or WP_012182812.1 or FB564_RS18415 [WP_012182822_1] or WP_012183712.1.
- 3-Oxohexanoyl-[acyl-carrier protein] + H+ + NADPH ⇌ (R)-3-Hydroxyhexanoyl-[acyl-carrier protein] + NADP+ in the cytosol. 3-oxoacyl-[acyl-carrier-protein] reductase (n-C6:0) (EC 2.3.1.86), encoded by WP_012180377.1 or WP_012182949.1 or FB564_RS15935 [WP_012183318_1] or WP_012184078.1 or WP_012184578.1.
- (R)-3-Hydroxyhexanoyl-[acyl-carrier protein] → H2O + Trans-Hex-2-enoyl-[acyl-carrier protein] in the cytosol. 3-hydroxyacyl-[acyl-carrier-protein] dehydratase (n-C6:0) (EC 4.2.1.59), no gene assigned.
- H+ + NADH + Trans-Hex-2-enoyl-[acyl-carrier protein] → Hexanoyl-ACP (n-C6:0ACP) + NAD+ in the cytosol. Enoyl-[acyl-carrier-protein] reductase (NADH) (n-C6:0) (EC 2.3.1.-), encoded by WP_012182971.1.
- H+ + Hexanoyl-ACP (n-C6:0ACP) + Malonyl-[acyl-carrier protein] → 3-Oxooctanoyl-[acyl-carrier protein] + Acyl carrier protein + CO2 in the cytosol. 3-oxoacyl-[acyl-carrier-protein] synthase (n-C8:0) (EC 2.3.1.86), encoded by WP_012181284.1 or WP_012182237.1 or WP_012182812.1 or FB564_RS18415 [WP_012182822_1] or WP_012183712.1.
- 3-Oxooctanoyl-[acyl-carrier protein] + H+ + NADPH ⇌ (R)-3-Hydroxyoctanoyl-[acyl-carrier protein] + NADP+ in the cytosol. 3-oxoacyl-[acyl-carrier-protein] reductase (n-C8:0) (EC 2.3.1.86), encoded by WP_012180377.1 or WP_012182949.1 or FB564_RS15935 [WP_012183318_1] or WP_012184078.1 or WP_012184578.1.
- Acyl carrier protein + ATP + Tetradecanoate (n-C14:0) → AMP + Myristoyl-ACP (n-C14:0ACP) + Diphosphate in the cytosol. Acyl-[acyl-carrier-protein] synthetase (n-C14:0) (EC 6.2.1.20), encoded by WP_012182703.1.
- H+ + Malonyl-[acyl-carrier protein] + Myristoyl-ACP (n-C14:0ACP) → 3-Oxohexadecanoyl-[acyl-carrier protein] + Acyl carrier protein + CO2 in the cytosol. 3-oxoacyl-[acyl-carrier-protein] synthase (n-C16:0) (EC 2.3.1.86), encoded by WP_012181284.1 or WP_012182237.1 or WP_012182812.1 or FB564_RS18415 [WP_012182822_1] or WP_012183712.1.
- 3-Oxohexadecanoyl-[acyl-carrier protein] + H+ + NADPH ⇌ R-3-hydroxypalmitoyl-[acyl-carrier protein] + NADP+ in the cytosol. 3-oxoacyl-[acyl-carrier-protein] reductase (n-C16:0) (EC 2.3.1.86), encoded by WP_012180377.1 or WP_012182949.1 or FB564_RS15935 [WP_012183318_1] or WP_012184078.1 or WP_012184578.1.
- R-3-hydroxypalmitoyl-[acyl-carrier protein] → H2O + Trans-Hexadec-2-enoyl-[acyl-carrier protein] in the cytosol. 3-hydroxyacyl-[acyl-carrier-protein] dehydratase (n-C16:0) (EC 4.2.1.59), no gene assigned.
- H+ + NADH + Trans-Hexadec-2-enoyl-[acyl-carrier protein] → NAD+ + Palmitoyl-ACP (n-C16:0ACP) in the cytosol. Enoyl-[acyl-carrier-protein] reductase (NADH) (n-C16:0) (EC 1.3.1.9), encoded by WP_012182971.1.
- H+ + Malonyl-[acyl-carrier protein] + Palmitoyl-ACP (n-C16:0ACP) → 3-Oxooctadecanoyl-[acyl-carrier protein] + Acyl carrier protein + CO2 in the cytosol. 3-oxoacyl-[acyl-carrier-protein] synthase (n-C18:0) (EC 2.3.1.41), encoded by WP_012181284.1 or WP_012182237.1 or WP_012182812.1 or FB564_RS18415 [WP_012182822_1].
- 3-Oxooctadecanoyl-[acyl-carrier protein] + H+ + NADPH ⇌ (R)-3-Hydroxyoctadecanoyl-[acyl-carrier protein] + NADP+ in the cytosol. 3-oxoacyl-[acyl-carrier-protein] reductase (n-C18:0) (EC 1.1.1.100), encoded by WP_012180377.1 or WP_012182949.1 or FB564_RS15935 [WP_012183318_1] or WP_012184078.1 or WP_012184578.1.
- (R)-3-Hydroxyoctadecanoyl-[acyl-carrier protein] → H2O + Trans-octadec-2-enoyl-[acyl-carrier protein] in the cytosol. 3-hydroxyacyl-[acyl-carrier-protein] dehydratase (n-C18:0) (EC 4.2.1.61), no gene assigned.
- H+ + NADH + Trans-octadec-2-enoyl-[acyl-carrier protein] → NAD+ + Octadecanoyl-ACP (n-C18:0ACP) in the cytosol. Enoyl-[acyl-carrier-protein] reductase (NADH) (n-C18:0) (EC 1.3.1.9), encoded by WP_012182971.1.
- Acyl carrier protein + ATP + Tetradecenoate (n-C14:1) → AMP + Diphosphate + Cis-tetradec-7-enoyl-[acyl-carrier protein] (n-C14:1) in the cytosol. Acyl-[acyl-carrier-protein] synthetase  (n-C14:1) (EC 6.2.1.20), encoded by WP_012182703.1.
- H+ + Malonyl-[acyl-carrier protein] + Cis-tetradec-7-enoyl-[acyl-carrier protein] (n-C14:1) → 3-oxo-cis-palm-9-eoyl-[acyl-carrier protein] + Acyl carrier protein + CO2 in the cytosol. 3-oxoacyl-[acyl-carrier-protein] synthase (n-C16:1) (EC 2.3.1.41), encoded by WP_012181284.1 or WP_012182237.1 or FB564_RS18415 [WP_012182822_1].
- 3-oxo-cis-palm-9-eoyl-[acyl-carrier protein] + H+ + NADPH → (R)-3-hydroxy-cis-palm-9-eoyl-[acyl-carrier protein] + NADP+ in the cytosol. 3-oxoacyl-[acyl-carrier-protein] reductase (n-C16:1) (EC 1.1.1.100), encoded by WP_012180377.1 or WP_012182949.1 or FB564_RS15935 [WP_012183318_1] or WP_012184078.1 or WP_012184578.1.
- (R)-3-hydroxy-cis-palm-9-eoyl-[acyl-carrier protein] → H2O + Trans-3-cis-9-palmitoleoyl-[acyl-carrier protein] in the cytosol. 3-hydroxyacyl-[acyl-carrier-protein] dehydratase (n-C16:1) (EC 4.2.1.61), no gene assigned.
- H+ + NADH + Trans-3-cis-9-palmitoleoyl-[acyl-carrier protein] → Cis-hexadec-9-enoyl-[acyl-carrier protein] (n-C16:1) + NAD+ in the cytosol. Enoyl-[acyl-carrier-protein] reductase (NADH) (n-C16:1) (EC 1.3.1.9), encoded by WP_012182971.1.
- H+ + Cis-hexadec-9-enoyl-[acyl-carrier protein] (n-C16:1) + Malonyl-[acyl-carrier protein] → 3-oxo-cis-vacc-11-enoyl-[acyl-carrier protein] + Acyl carrier protein + CO2 in the cytosol. 3-oxoacyl-[acyl-carrier-protein] synthase (n-C18:1) (EC 2.3.1.179), encoded by WP_012181284.1 or WP_012182237.1 or WP_012182812.1 or FB564_RS18415 [WP_012182822_1].
- 3-oxo-cis-vacc-11-enoyl-[acyl-carrier protein] + H+ + NADPH → (R)-3-hydroxy-cis-vacc-11-enoyl-[acyl-carrier protein] + NADP+ in the cytosol. 3-oxoacyl-[acyl-carrier-protein] reductase (n-C18:1) (EC 1.1.1.100), encoded by WP_012180377.1 or WP_012182949.1 or FB564_RS15935 [WP_012183318_1] or WP_012184078.1 or WP_012184578.1.
- (R)-3-hydroxy-cis-vacc-11-enoyl-[acyl-carrier protein] → H2O + Trans-3-cis-11-vacceoyl-[acyl-carrier protein] in the cytosol. 3-hydroxyacyl-[acyl-carrier-protein] dehydratase (n-C18:1) (EC 4.2.1.61), no gene assigned.
- H+ + NADH + Trans-3-cis-11-vacceoyl-[acyl-carrier protein] → NAD+ + Cis-octadec-11-enoyl-[acyl-carrier protein] (n-C18:1) in the cytosol. Enoyl-[acyl-carrier-protein] reductase (NADH) (n-C18:1) (EC 1.3.1.9), encoded by WP_012182971.1.
- Acyl carrier protein + ATP + Hexadecanoate (n-C16:0) → AMP + Palmitoyl-ACP (n-C16:0ACP) + Diphosphate in the cytosol. Acyl-[acyl-carrier-protein] synthetase  (n-C16:0) (EC 6.2.1.20), encoded by WP_012182703.1.
- Acyl carrier protein + ATP + Hexadecenoate (n-C16:1) → AMP + Cis-hexadec-9-enoyl-[acyl-carrier protein] (n-C16:1) + Diphosphate in the cytosol. Acyl-[acyl-carrier-protein] synthetase  (n-C16:1), encoded by WP_012182703.1.
- Acyl carrier protein + ATP + Octadecenoate (n-C18:1) → AMP + Cis-octadec-11-enoyl-[acyl-carrier protein] (n-C18:1) + Diphosphate in the cytosol. Acyl-[acyl-carrier-protein] synthetase  (n-C18:1), encoded by WP_012182703.1.
- Acyl carrier protein + ATP + Octadecanoate (n-C18:0) → AMP + Octadecanoyl-ACP (n-C18:0ACP) + Diphosphate in the cytosol. Acyl-[acyl-carrier-protein] synthetase  (n-C18:0) (EC 6.2.1.20), encoded by WP_012182703.1.
- Acyl carrier protein + ATP + Dodecanoate (n-C12:0) → AMP + Dodecanoyl-ACP (n-C12:0ACP) + Diphosphate in the cytosol. Acyl-[acyl-carrier-protein] synthetase  (n-C12:0) (EC 6.2.1.), encoded by WP_012182703.1.
- Dodecanoyl-ACP (n-C12:0ACP) + H+ + Malonyl-[acyl-carrier protein] → 3-Oxotetradecanoyl-[acyl-carrier protein] + Acyl carrier protein + CO2 in the cytosol. 3-oxoacyl-[acyl-carrier-protein] synthase (n-C14:0) (EC 2.3.1.86), encoded by WP_012181284.1 or WP_012182237.1 or WP_012182812.1 or FB564_RS18415 [WP_012182822_1] or WP_012183712.1.
- 3-Oxotetradecanoyl-[acyl-carrier protein] + H+ + NADPH ⇌ (R)-3-Hydroxytetradecanoyl-[acyl-carrier protein] + NADP+ in the cytosol. 3-oxoacyl-[acyl-carrier-protein] reductase (n-C14:0) (EC 2.3.1.86), encoded by WP_012180377.1 or WP_012182949.1 or FB564_RS15935 [WP_012183318_1] or WP_012184078.1 or WP_012184578.1.
- Acyl carrier protein + ATP + Decanoate (n-C10:0) → AMP + Decanoyl-ACP (n-C10:0ACP) + Diphosphate in the cytosol. Acyl-[acyl-carrier-protein] synthetase  (n-C10:0) (EC 6.2.1.20), encoded by WP_012182703.1.
- Decanoyl-ACP (n-C10:0ACP) + H+ + Malonyl-[acyl-carrier protein] → 3-Oxododecanoyl-[acyl-carrier protein] + Acyl carrier protein + CO2 in the cytosol. 3-oxoacyl-[acyl-carrier-protein] synthase (n-C12:0) (EC 2.3.1.86), encoded by WP_012181284.1 or WP_012182237.1 or WP_012182812.1 or FB564_RS18415 [WP_012182822_1] or WP_012183712.1.
- 3-Oxododecanoyl-[acyl-carrier protein] + H+ + NADPH ⇌ (R)-3-Hydroxydodecanoyl-[acyl-carrier protein] + NADP+ in the cytosol. 3-oxoacyl-[acyl-carrier-protein] reductase (n-C12:0) (EC 2.3.1.86), encoded by WP_012180377.1 or WP_012182949.1 or FB564_RS15935 [WP_012183318_1] or WP_012184078.1 or WP_012184578.1.
- Acyl carrier protein + ATP + Octanoate (n-C8:0) → AMP + Octanoyl-ACP (n-C8:0ACP) + Diphosphate in the cytosol. Acyl-[acyl-carrier-protein] synthetase  (n-C8:0) (EC 6.2.1.), encoded by WP_012182703.1.
- H+ + Malonyl-[acyl-carrier protein] + Octanoyl-ACP (n-C8:0ACP) → 3-Oxodecanoyl-[acyl-carrier protein] + Acyl carrier protein + CO2 in the cytosol. 3-oxoacyl-[acyl-carrier-protein] synthase (n-C10:0) (EC 2.3.1.86), encoded by WP_012181284.1 or WP_012182237.1 or WP_012182812.1 or FB564_RS18415 [WP_012182822_1] or WP_012183712.1.
- 3-Oxodecanoyl-[acyl-carrier protein] + H+ + NADPH ⇌ (R)-3-Hydroxydecanoyl-[acyl-carrier protein] + NADP+ in the cytosol. 3-oxoacyl-[acyl-carrier-protein] reductase (n-C10:0) (EC 2.3.1.86), encoded by WP_012180377.1 or WP_012182949.1 or FB564_RS15935 [WP_012183318_1] or WP_012184078.1 or WP_012184578.1.
- (R)-3-Hydroxydecanoyl-[acyl-carrier protein] → H2O + Trans-Dec-2-enoyl-[acyl-carrier protein] in the cytosol. 3-hydroxyacyl-[acyl-carrier-protein] dehydratase (n-C10:0) (EC 4.2.1.59), no gene assigned.
- H+ + NADH + Trans-Dec-2-enoyl-[acyl-carrier protein] → Decanoyl-ACP (n-C10:0ACP) + NAD+ in the cytosol. Enoyl-[acyl-carrier-protein] reductase (NADH) (n-C10:0) (EC 2.3.1.-), encoded by WP_012182971.1.
- Trans-Dec-2-enoyl-[acyl-carrier protein] ⇌ Cis-dec-3-enoyl-[acyl-carrier protein] (n-C10:1) in the cytosol. Trans-2-decenoyl-ACP isomerase, no gene assigned.
- Cis-dec-3-enoyl-[acyl-carrier protein] (n-C10:1) + H+ + Malonyl-[acyl-carrier protein] → 3-oxo-cis-dodec-5-enoyl-[acyl-carrier protein] + Acyl carrier protein + CO2 in the cytosol. 3-oxoacyl-[acyl-carrier-protein] synthase (n-C12:1) (EC 2.3.1.41), encoded by WP_012181284.1 or WP_012182237.1 or FB564_RS18415 [WP_012182822_1].
- 3-oxo-cis-dodec-5-enoyl-[acyl-carrier protein] + H+ + NADPH → (R)-3-hydroxy-cis-dodec-5-enoyl-[acyl-carrier protein] + NADP+ in the cytosol. 3-oxoacyl-[acyl-carrier-protein] reductase (n-C12:1) (EC 1.1.1.100), encoded by WP_012180377.1 or WP_012182949.1 or FB564_RS15935 [WP_012183318_1] or WP_012184078.1 or WP_012184578.1.
- (R)-3-hydroxy-cis-dodec-5-enoyl-[acyl-carrier protein] → H2O + Trans-3-cis-5-dodecenoyl-[acyl-carrier protein] in the cytosol. 3-hydroxyacyl-[acyl-carrier-protein] dehydratase (n-C12:1) (EC 4.2.1.61), no gene assigned.
- H+ + NADH + Trans-3-cis-5-dodecenoyl-[acyl-carrier protein] → Cis-dodec-5-enoyl-[acyl-carrier protein] (n-C12:1) + NAD+ in the cytosol. Enoyl-[acyl-carrier-protein] reductase (NADH) (n-C12:1) (EC 1.3.1.9), encoded by WP_012182971.1.
- Cis-dodec-5-enoyl-[acyl-carrier protein] (n-C12:1) + H+ + Malonyl-[acyl-carrier protein] → 3-oxo-cis-myristol-7-eoyl-[acyl-carrier protein] + Acyl carrier protein + CO2 in the cytosol. 3-oxoacyl-[acyl-carrier-protein] synthase (n-C14:1) (EC 2.3.1.41), encoded by WP_012181284.1 or WP_012182237.1 or FB564_RS18415 [WP_012182822_1].
- 3-oxo-cis-myristol-7-eoyl-[acyl-carrier protein] + H+ + NADPH → (R)-3-hydroxy-cis-myristol-7-eoyl-[acyl-carrier protein] + NADP+ in the cytosol. 3-oxoacyl-[acyl-carrier-protein] reductase (n-C14:1) (EC 1.1.1.100), encoded by WP_012180377.1 or WP_012182949.1 or FB564_RS15935 [WP_012183318_1] or WP_012184078.1 or WP_012184578.1.
- (R)-3-hydroxy-cis-myristol-7-eoyl-[acyl-carrier protein] → H2O + Trans-3-cis-7-myristoleoyl-[acyl-carrier protein] in the cytosol. 3-hydroxyacyl-[acyl-carrier-protein] dehydratase (n-C14:1) (EC 4.2.1.61), no gene assigned.
- H+ + NADH + Trans-3-cis-7-myristoleoyl-[acyl-carrier protein] → NAD+ + Cis-tetradec-7-enoyl-[acyl-carrier protein] (n-C14:1) in the cytosol. Enoyl-[acyl-carrier-protein] reductase (NADH) (n-C14:1) (EC 1.3.1.9), encoded by WP_012182971.1.
- 2 D-Alanine + ATP ⇌ ADP + D-Alanyl-D-alanine + H+ + Phosphate in the cytosol. D-alanine-D-alanine ligase (reversible) (EC 6.3.2.4), encoded by WP_012185065.1 or WP_018908491.1.
- D-Alanyl-D-alanine + ATP + UDP-N-acetylmuramoyl-L-alanyl-D-gamma-glutamyl-meso-2,6-diaminopimelate → ADP + H+ + Phosphate + UDP-N-acetylmuramoyl-L-alanyl-D-glutamyl-meso-2,6-diaminopimeloyl-D-alanyl-D-alanine in the cytosol. UDP-N-acetylmuramoyl-L-alanyl-D-glutamyl-meso-2,6-diaminopimeloyl-D-alanyl-D-alanine synthetase (EC 6.3.2.10), encoded by WP_012183536.1.
- Undecaprenyl phosphate + UDP-N-acetylmuramoyl-L-alanyl-D-glutamyl-meso-2,6-diaminopimeloyl-D-alanyl-D-alanine → Undecaprenyl-diphospho-N-acetylmuramoyl-L-alanyl-D-glutamyl-meso-2,6-diaminopimeloyl-D-alanyl-D-alanine + UMP in the cytosol. Phospho-N-acetylmuramoyl-pentapeptide-transferase (meso-2,6-diaminopimelate) (EC 2.7.8.13), encoded by mraY [WP_012183535_1].
- UDP-N-acetyl-D-glucosamine + Undecaprenyl-diphospho-N-acetylmuramoyl-L-alanyl-D-glutamyl-meso-2,6-diaminopimeloyl-D-alanyl-D-alanine → H+ + Undecaprenyl-diphospho-N-acetylmuramoyl-(N-acetylglucosamine)-L-ala-D-glu-meso-2,6-diaminopimeloyl-D-ala-D-ala + UDP in the cytosol. UDP-N-acetylglucosamine-N-acetylmuramyl-(pentapeptide)pyrophosphoryl-undecaprenol N-acetylglucosamine transferase (EC 2.4.1.227), encoded by WP_012180520.1 or WP_012180862.1 or WP_012183533.1.
- Undecaprenyl-diphospho-N-acetylmuramoyl-(N-acetylglucosamine)-L-ala-D-glu-meso-2,6-diaminopimeloyl-D-ala-D-ala [cytosol] ⇌ Undecaprenyl-diphospho-N-acetylmuramoyl-(N-acetylglucosamine)-L-ala-D-glu-meso-2,6-diaminopimeloyl-D-ala-D-ala [extracellular space]. PBP substrate translocator, encoded by WP_012180306.1.
- Two linked disacharide pentapeptide murein units (uncrosslinked, middle of chain) + Undecaprenyl-diphospho-N-acetylmuramoyl-(N-acetylglucosamine)-L-ala-D-glu-meso-2,6-diaminopimeloyl-D-ala-D-ala → H+ + Three linked disacharide pentapeptide murein units (uncrosslinked, middle of chain) + Undecaprenyl diphosphate in the extracellular space. Murein polymerizing transglycosylase 2 (three linked units), encoded by WP_012183953.1.
- Three linked disacharide pentapeptide murein units (uncrosslinked, middle of chain) → 2 D-Alanine + Three disacharide linked murein units (pentapeptide crosslinked tetrapeptide (A2pm->D-ala) tetrapeptide corsslinked tetrapeptide (A2pm->D-ala)) (middle of chain) in the extracellular space. Murein crosslinking transpeptidase 1A:(A2pm->D-ala) (periplasm), encoded by WP_012183953.1.
- 2 Undecaprenyl-diphospho-N-acetylmuramoyl-(N-acetylglucosamine)-L-ala-D-glu-meso-2,6-diaminopimeloyl-D-ala-D-ala → 2 H+ + Two linked disacharide pentapeptide murein units (uncrosslinked, middle of chain) + 2 Undecaprenyl diphosphate in the extracellular space. Murein polymerizing transglycosylase, encoded by WP_012183953.1.
- Two linked disacharide pentapeptide murein units (uncrosslinked, middle of chain) → D-Alanine + Two disacharide linked murein units, pentapeptide crosslinked tetrapeptide (A2pm->D-ala) (middle of chain) in the extracellular space. Murein crosslinking transpeptidase 1A:(A2pm->D-ala) (periplasm), encoded by WP_012183953.1.
- Two linked disacharide pentapeptide murein units (uncrosslinked, middle of chain) → D-Alanyl-D-alanine + Two disacharide linked murein units, pentapeptide corsslinked tripeptide (A2pm->A2pm) (middle of chain) in the extracellular space. Murein crosslinking transpeptidase 1B:(A2pm->A2pm) (periplasm), encoded by WP_012183953.1.
- Ethanolamine → Acetaldehyde + Ammonium in the cytosol. Ethanolamine ammonia-lyase (EC 4.3.1.7), no gene assigned.
- ATP [cytosol] + CoA [cytosol] + Decanoate (n-C10:0) [periplasm] + H+ [periplasm] → AMP [cytosol] + Decanoyl-CoA (n-C10:0CoA) [cytosol] + H+ [cytosol] + Diphosphate [cytosol]. Fatty-acid-CoA ligase (decanoate transport via vectoral Co-A coupling), encoded by WP_012180734.1 or WP_012181262.1 or WP_012182383.1 or WP_012182819.1 or WP_012182974.1 or WP_012182992.1 or WP_012184366.1.
- Decanoyl-CoA (n-C10:0CoA) + H2O → CoA + Decanoate (n-C10:0) + H+ in the cytosol. Fatty-acid-CoA thioesterase (decanoate) (EC 3.1.2.2), encoded by WP_012183478.1.
- ATP [cytosol] + CoA [cytosol] + Dodecanoate (n-C12:0) [periplasm] + H+ [periplasm] → AMP [cytosol] + Dodecanoyl-CoA (n-C12:0CoA) [cytosol] + H+ [cytosol] + Diphosphate [cytosol]. Fatty-acid-CoA ligase (dodecanoate transport via vectoral Co-A coupling), encoded by WP_012180734.1 or WP_012181262.1 or WP_012182383.1 or WP_012182819.1 or WP_012182974.1 or WP_012182992.1 or WP_012184366.1.
- Dodecanoyl-CoA (n-C12:0CoA) + H2O → CoA + Dodecanoate (n-C12:0) + H+ in the cytosol. Fatty-acid-CoA thioesterase (dodecanoate) (EC 3.1.2.2), encoded by WP_012183478.1.
- ATP [cytosol] + CoA [cytosol] + H+ [periplasm] + Tetradecanoate (n-C14:0) [periplasm] → AMP [cytosol] + H+ [cytosol] + Diphosphate [cytosol] + Tetradecanoyl-CoA (n-C14:0CoA) [cytosol]. Fatty-acid-CoA ligase (tetradecanoate transport via vectoral Co-A coupling), encoded by WP_012180734.1 or WP_012181262.1 or WP_012182383.1 or WP_012182819.1 or WP_012182974.1 or WP_012182992.1 or WP_012184366.1.
- H2O + Tetradecanoyl-CoA (n-C14:0CoA) → CoA + H+ + Tetradecanoate (n-C14:0) in the cytosol. Fatty-acid-CoA thioesterase (tetradecanoate) (EC 3.1.2.2), encoded by WP_012181106.1 or WP_012183478.1.
- ATP [cytosol] + CoA [cytosol] + H+ [periplasm] + Tetradecenoate (n-C14:1) [periplasm] → AMP [cytosol] + H+ [cytosol] + Diphosphate [cytosol] + Tetradecenoyl-CoA (n-C14:1CoA) [cytosol]. Fatty-acid-CoA ligase (tetradecenoate transport via vectoral Co-A coupling), encoded by WP_012180734.1 or WP_012181262.1 or WP_012182383.1 or WP_012182974.1 or WP_012182992.1 or WP_012184366.1.
- H2O + Tetradecenoyl-CoA (n-C14:1CoA) → CoA + H+ + Tetradecenoate (n-C14:1) in the cytosol. Fatty-acid-CoA thioesterase (tetradecenoate), encoded by WP_012183478.1.
- ATP [cytosol] + CoA [cytosol] + H+ [periplasm] + Hexadecanoate (n-C16:0) [periplasm] → AMP [cytosol] + H+ [cytosol] + Palmitoyl-CoA (n-C16:0CoA) [cytosol] + Diphosphate [cytosol]. Fatty-acid-CoA ligase (hexadecanoate transport via vectoral Co-A coupling), encoded by WP_012180734.1 or WP_012181262.1 or WP_012182383.1 or WP_012182819.1 or WP_012182974.1 or WP_012182992.1 or WP_012184366.1.
- H2O + Palmitoyl-CoA (n-C16:0CoA) → CoA + H+ + Hexadecanoate (n-C16:0) in the cytosol. Fatty-acid-CoA thioesterase (hexadecanoate) (EC 3.1.2.22), encoded by WP_012181106.1 or WP_012183478.1.
- ATP [cytosol] + CoA [cytosol] + H+ [periplasm] + Hexadecenoate (n-C16:1) [periplasm] → AMP [cytosol] + H+ [cytosol] + Hexadecenoyl-CoA (n-C16:1CoA) [cytosol] + Diphosphate [cytosol]. Fatty-acid-CoA ligase (hexadecenoate transport via vectoral Co-A coupling), encoded by WP_012180734.1 or WP_012181262.1 or WP_012182383.1 or WP_012182974.1 or WP_012182992.1 or WP_012184366.1.
- H2O + Hexadecenoyl-CoA (n-C16:1CoA) → CoA + H+ + Hexadecenoate (n-C16:1) in the cytosol. Fatty-acid-CoA thioesterase (hexadecenoate), encoded by WP_012181106.1 or WP_012183478.1.
- ATP [cytosol] + CoA [cytosol] + H+ [periplasm] + Octadecanoate (n-C18:0) [periplasm] → AMP [cytosol] + H+ [cytosol] + Diphosphate [cytosol] + Stearoyl-CoA (n-C18:0CoA) [cytosol]. Fatty-acid-CoA ligase (octadecanoate transport via vectoral Co-A coupling), encoded by WP_012180734.1 or WP_012181262.1 or WP_012182383.1 or WP_012182974.1 or WP_012182992.1 or WP_012184366.1.
- H2O + Stearoyl-CoA (n-C18:0CoA) → CoA + H+ + Octadecanoate (n-C18:0) in the cytosol. Fatty-acid-CoA thioesterase (octadecanoate) (EC 3.1.2.2), encoded by WP_012183478.1.
- ATP [cytosol] + CoA [cytosol] + H+ [periplasm] + Octadecenoate (n-C18:1) [periplasm] → AMP [cytosol] + H+ [cytosol] + Octadecenoyl-CoA (n-C18:1CoA) [cytosol] + Diphosphate [cytosol]. Fatty-acid-CoA ligase (octadecenoate transport via vectoral Co-A coupling), encoded by WP_012180734.1 or WP_012181262.1 or WP_012182383.1 or WP_012182974.1 or WP_012182992.1 or WP_012184366.1.
- H2O + Octadecenoyl-CoA (n-C18:1CoA) → CoA + H+ + Octadecenoate (n-C18:1) in the cytosol. Fatty-acid-CoA thioesterase (octadecenoate), encoded by WP_012183478.1.
- ATP [cytosol] + CoA [cytosol] + H+ [periplasm] + Hexanoate (n-C6:0) [periplasm] → AMP [cytosol] + H+ [cytosol] + Hexanoyl-CoA (n-C6:0CoA) [cytosol] + Diphosphate [cytosol]. Fatty-acid-CoA ligase (hexanoate transport via vectoral Co-A coupling), encoded by WP_012180734.1 or WP_012181262.1 or WP_012182383.1 or WP_012182819.1 or WP_012182974.1 or WP_012182992.1 or WP_012184366.1.
- H2O + Hexanoyl-CoA (n-C6:0CoA) → CoA + H+ + Hexanoate (n-C6:0) in the cytosol. Fatty-acid-CoA thioesterase (hexanoate), encoded by WP_012183478.1.
- ATP [cytosol] + CoA [cytosol] + H+ [periplasm] + Octanoate (n-C8:0) [periplasm] → AMP [cytosol] + H+ [cytosol] + Octanoyl-CoA (n-C8:0CoA) [cytosol] + Diphosphate [cytosol]. Fatty-acid-CoA ligase (octanoate transport via vectoral Co-A coupling), encoded by WP_012180734.1 or WP_012181262.1 or WP_012182383.1 or WP_012182819.1 or WP_012182974.1 or WP_012182992.1 or WP_012184366.1.
- H2O + Octanoyl-CoA (n-C8:0CoA) → CoA + H+ + Octanoate (n-C8:0) in the cytosol. Fatty-acid-CoA thioesterase (octanoate), encoded by WP_012183478.1.
- Acetyl-CoA + D-Glucosamine 1-phosphate → N-Acetyl-D-glucosamine 1-phosphate + CoA + H+ in the cytosol. Glucosamine-1-phosphate N-acetyltransferase (EC 2.3.1.157), encoded by WP_012180720.1 or WP_012180961.1.
- N-Acetyl-D-glucosamine 1-phosphate + H+ + UTP → Diphosphate + UDP-N-acetyl-D-glucosamine in the cytosol. UDP-N-acetylglucosamine diphosphorylase (EC 2.7.7.23), encoded by WP_012180720.1 or WP_012180961.1.
- Phosphoenolpyruvate + UDP-N-acetyl-D-glucosamine → Phosphate + UDP-N-acetyl-3-O-(1-carboxyvinyl)-D-glucosamine in the cytosol. UDP-N-acetylglucosamine 1-carboxyvinyltransferase (EC 2.5.1.7), encoded by WP_018587774.1 or WP_032704514.1.
- H+ + NADPH + UDP-N-acetyl-3-O-(1-carboxyvinyl)-D-glucosamine → NADP+ + UDP-N-acetylmuramate in the cytosol. UDP-N-acetylenolpyruvoylglucosamine reductase (EC 1.3.1.98), encoded by WP_018586907.1.
- L-Alanine + ATP + UDP-N-acetylmuramate → ADP + H+ + Phosphate + UDP-N-acetylmuramoyl-L-alanine in the cytosol. UDP-N-acetylmuramoyl-L-alanine synthetase (EC 6.3.2.8), encoded by WP_012183532.1.
- ATP + D-Glutamate + UDP-N-acetylmuramoyl-L-alanine → ADP + H+ + Phosphate + UDP-N-acetylmuramoyl-L-alanyl-D-glutamate in the cytosol. UDP-N-acetylmuramoyl-L-alanyl-D-glutamate synthetase (EC 6.3.2.9), encoded by WP_012183330.1.
- Meso-2,6-Diaminoheptanedioate + ATP + UDP-N-acetylmuramoyl-L-alanyl-D-glutamate → ADP + H+ + Phosphate + UDP-N-acetylmuramoyl-L-alanyl-D-gamma-glutamyl-meso-2,6-diaminopimelate in the cytosol. UDP-N-acetylmuramoyl-L-alanyl-D-glutamyl-meso-2,6-diaminopimelate synthetase (EC 6.3.2.13), encoded by FB564_RS14765 [WP_018582959_1] or WP_080518102.1.
- CTP + D-Glucose 1-phosphate + H+ ⇌ Diphosphate + CDP-glucose in the cytosol. Alpha-D-glucose cytidylyltransferase (EC 2.7.7.33), no gene assigned.
- CDP-glucose → H2O + CDP-4-dehydro-6-deoxy-D-glucose in the cytosol. CDP glucose 4 6 dehydratase (EC 4.2.1.45), no gene assigned.
- H+ + NADH + CDP-4-dehydro-6-deoxy-D-glucose → H2O + NAD+ + CDP-4-dehydro-3-6-dideoxy-D-glucose in the cytosol. CDP 4 dehydro 6 deoxyglucose reductase, no gene assigned.
- H+ + NADH + CDP-4-dehydro-3-6-dideoxy-D-glucose → NAD+ + CDP-abequose in the cytosol. CDP abequose synthase, no gene assigned.
- CDP-abequose + Undecaprenyl diphosphate galactose-rhamnose-mannose → CDP + H+ + Undecaprenyl diphosphate galactose-rhamnose-mannose-abequose in the cytosol. Abequosyl transferase, no gene assigned.
- Acetyl-CoA + Undecaprenyl diphosphate galactose-rhamnose-mannose-abequose → CoA + Undecaprenyl diphosphate galactose-rhamnose-mannose-abequose-acetyl in the cytosol. O-antigen Acetyl-Transferase, no gene assigned.
- DTTP + D-Glucose 1-phosphate + H+ → DTDPglucose + Diphosphate in the cytosol. Glucose-1-phosphate thymidylyltransferase (EC 2.7.7.24), encoded by WP_012180758.1 or WP_012182348.1 or WP_012182494.1.
- DTDPglucose → DTDP-4-dehydro-6-deoxy-D-glucose + H2O in the cytosol. DTDPglucose 4,6-dehydratase (EC 4.2.1.46), encoded by WP_012180295.1 or WP_012180759.1 or WP_012182495.1 or rfbB [WP_012182522_1] or WP_012182746.1 or WP_041165899.1.
- DTDP-4-dehydro-6-deoxy-D-glucose → DTDP-4-dehydro-6-deoxy-L-mannose in the cytosol. DTDP-4-dehydrorhamnose 3,5-epimerase (EC 5.1.3.13), encoded by WP_012182192.1.
- DTDP-4-dehydro-6-deoxy-L-mannose + H+ + NADPH → DTDP-L-rhamnose + NADP+ in the cytosol. DTDP-4-dehydrorhamnose reductase (EC 1.1.1.133), encoded by WP_012182191.1.
- DTDP-L-rhamnose + Undecaprenyl diphosphate galactose → DTDP + H+ + Undecaprenyl diphosphate galactose-rhamnose in the cytosol. Rhamnosyl transferase, no gene assigned.
- GDP-D-mannose + Undecaprenyl diphosphate galactose-rhamnose → GDP + H+ + Undecaprenyl diphosphate galactose-rhamnose-mannose in the cytosol. Mannosyl transferase, no gene assigned.
- D-Glucose 1-phosphate + H+ + UTP → Diphosphate + UDPglucose in the cytosol. UTP-glucose-1-phosphate uridylyltransferase (irreversible) (EC 2.7.7.9), encoded by FB564_RS02920 [WP_012180922_1] or WP_012182263.1.
- H2O + 2 NAD+ + UDPglucose → 3 H+ + 2 NADH + UDP-D-glucuronate in the cytosol. UDPglucose 6-dehydrogenase (EC 1.1.1.22), encoded by FB564_RS01970 [WP_012181103_1] or WP_012181881.1 or WP_012182284.1.
- D-Fructose 6-phosphate + L-Glutamine → D-Glucosamine 6-phosphate + L-Glutamate in the cytosol. Glutamine-fructose-6-phosphate transaminase (EC 2.6.1.16), encoded by WP_012184117.1 or WP_012184269.1.
- D-Glucosamine 1-phosphate ⇌ D-Glucosamine 6-phosphate in the cytosol. Phosphoglucosamine mutase (EC 5.4.2.10), no gene assigned.
- D-Glutamate ⇌ L-Glutamate in the cytosol. Glutamate racemase (EC 5.1.1.3), encoded by WP_012180828.1.
- GDP + H+ + D-Mannose 1-phosphate → GDP-D-mannose + Phosphate in the cytosol. Mannose-1-phosphate guanylyltransferase (GDP) (EC 2.7.7.22), encoded by WP_012180720.1 or WP_012181110.1 or FB564_RS20975 [WP_012182317_1] or WP_012182823.1.
- GDP-D-mannose + H2O → GDP + H+ + D-Mannose in the cytosol. GDP-mannose mannosyl hydrolase, no gene assigned.
- H2O + 1D-myo-Inositol 1-phosphate → Myo-Inositol + Phosphate in the cytosol. Myo-inositol 1-phosphatase (EC 3.1.3.25), encoded by WP_012180643.1 or FB564_RS24590 [WP_012181648_1] or WP_012184130.1 or WP_012184853.1.
- H2O + Undecaprenyl diphosphate → H+ + Phosphate + Undecaprenyl phosphate in the cytosol. Undecaprenyl-diphosphatase, encoded by FB564_RS20160 [WP_012182477_1].
- 2 H+ + Undecaprenyl phosphate + UDPgalactose → UMP + Undecaprenyl diphosphate galactose in the cytosol. Undecaprenol-phosphate galactosephosphotransferase, no gene assigned.